# Nutrient uptake > metal homeostasis > reduction-based strategy uptake > metal ion-chelate reductase (FRO)

Organism: Zea mays
Source: MapMan bin assignment (PLAZA 5.0)

Genes assigned to this bin (1):
- LOC100281526 (uncharacterized LOC100281526)

Identifier: 25.4.1.1
Parent bin: Nutrient uptake > metal homeostasis > reduction-based strategy uptake
